AMP biosynthesis via de novo pathway in Nocardioides ganghwensis

Class: Purine metabolism. Proteins placed by automatic annotation (unreviewed entries).

Sub-pathway: AMP from IMP
Step 1 of 2: adenylosuccinate synthase (EC 6.3.4.4). Genes: purA (EUA07_19720, A0A4Q2S9Y8)
  IMP + L-aspartate + GTP = N(6)-(1,2-dicarboxyethyl)-AMP + GDP + phosphate + 2 H(+) [RHEA:15753]
Step 2 of 2: adenylosuccinate lyase (EC 4.3.2.2). Genes: EUA07_19705 (A0A4Q2S7B1)
  (2S)-2-[5-amino-1-(5-phospho-beta-D-ribosyl)imidazole-4-carboxamido]succinate = 5-amino-1-(5-phospho-beta-D-ribosyl)imidazole-4-carboxamide + fumarate [RHEA:23920]
  N(6)-(1,2-dicarboxyethyl)-AMP = fumarate + AMP [RHEA:16853]
